Organism: Eubucco bourcierii. Proteins placed by automatic annotation (unreviewed entries).

Member: alpha-1,3-mannosyl-glycoprotein 2-beta-N-acetylglucosaminyltransferase (EC 2.4.1.101). Genes: Mgat1 (EUBBOU_R14791, A0A7K8XGS4)
  N(4)-(alpha-D-Man-(1->3)-[alpha-D-Man-(1->3)-[alpha-D-Man-(1->6)]-alpha-D-Man-(1->6)]-beta-D-Man-(1->4)-beta-D-GlcNAc-(1->4)-beta-D-GlcNAc)-L-asparaginyl-[protein] (N-glucan mannose isomer 5A1,2) + UDP-N-acetyl-alpha-D-glucosamine = N(4)-{beta-D-GlcNAc-(1->2)-alpha-D-Man-(1->3)-[alpha-D-Man-(1->3)-[alpha-D-Man-(1->6)]-alpha-D-Man-(1->6)]-beta-D-Man-(1->4)-beta-D-GlcNAc-(1->4)-beta-D-GlcNAc}-L-asparaginyl-[protein] + UDP + H(+) [RHEA:11456]
Member: glycoprotein 6-alpha-L-fucosyltransferase (EC 2.4.1.68). Genes: Fut8 (EUBBOU_R10299, A0A7K8XJ11)
  N(4)-{beta-D-GlcNAc-(1->2)-alpha-D-Man-(1->3)-[beta-D-GlcNAc-(1->2)-alpha-D-Man-(1->6)]-beta-D-Man-(1->4)-beta-D-GlcNAc-(1->4)-beta-D-GlcNAc}-L-asparaginyl-[protein] + GDP-beta-L-fucose = an N(4)-{beta-D-GlcNAc-(1->2)-alpha-D-Man-(1->3)-[beta-D-GlcNAc-(1->2)-alpha-D-Man-(1->6)]-beta-D-Man-(1->4)-beta-D-GlcNAc-(1->4)-[alpha-L-Fuc-(1->6)]-beta-D-GlcNAc}-L-asparaginyl-[protein] + GDP + H(+) [RHEA:12985]
Member: UDP-N-acetylglucosamine--dolichyl-phosphate N-acetylglucosaminephosphotransferase (EC 2.7.8.15). Genes: Dpagt1 (EUBBOU_R06041, A0A7K8XF54)
  a di-trans,poly-cis-dolichyl phosphate + UDP-N-acetyl-alpha-D-glucosamine = an N-acetyl-alpha-D-glucosaminyl-diphospho-di-trans,poly-cis-dolichol + UMP [RHEA:13289]
Member: dolichyldiphosphatase (EC 3.6.1.43). Genes: Dolpp1 (EUBBOU_R07522, A0A7K8XAR0)
  a di-trans,poly-cis-dolichyl diphosphate + H2O = a di-trans,poly-cis-dolichyl phosphate + phosphate + H(+) [RHEA:14385]
Member: xylosylprotein 4-beta-galactosyltransferase (EC 2.4.1.133). Genes: B4galt7 (EUBBOU_R04536, A0A7K8XG11)
  3-O-(beta-D-xylosyl)-L-seryl-[protein] + UDP-alpha-D-galactose = 3-O-(beta-D-galactosyl-(1->4)-beta-D-xylosyl)-L-seryl-[protein] + UDP + H(+) [RHEA:15297]
Member: N-acetylgalactosaminide beta-1,3-galactosyltransferase (EC 2.4.1.122). Genes: C1galt1 (EUBBOU_R12785, A0A7K8XBV5)
  an N-acetyl-alpha-D-galactosaminyl derivative + UDP-alpha-D-galactose = a beta-D-galactosyl-(1->3)-N-acetyl-alpha-D-galactosaminyl derivative + UDP + H(+) [RHEA:15621]
Member: glucuronosyl-N-acetylglucosaminyl-proteoglycan 4-alpha-N-acetylglucosaminyltransferase (EC 2.4.1.224). Genes: Ext1c (EUBBOU_R12012, A0A7K8XIM7)
  3-O-{[(1->4)-beta-D-GlcA-(1->4)-alpha-D-GlcNAc](n)-(1->4)-beta-D-GlcA-(1->3)-beta-D-Gal-(1->3)-beta-D-Gal-(1->4)-beta-D-Xyl}-L-seryl-[protein] + UDP-N-acetyl-alpha-D-glucosamine = 3-O-{alpha-D-GlcNAc-[(1->4)-beta-D-GlcA-(1->4)-alpha-D-GlcNAc](n)-(1->4)-beta-D-GlcA-(1->3)-beta-D-Gal-(1->3)-beta-D-Gal-(1->4)-beta-D-Xyl}-L-seryl-[protein] + UDP + H(+) [RHEA:16213]
Member: alpha-1,6-mannosyl-glycoprotein 6-beta-N-acetylglucosaminyltransferase (EC 2.4.1.155). Genes: Mgat5_1 (EUBBOU_R11411, A0A7K8X4W8), Mgat5b (EUBBOU_R07114, A0A7K8X5X4)
  N(4)-{beta-D-GlcNAc-(1->2)-[beta-D-GlcNAc-(1->4)]-alpha-D-Man-(1->3)-[beta-D-GlcNAc-(1->2)-alpha-D-Man-(1->6)]-beta-D-Man-(1->4)-beta-D-GlcNAc-(1->4)-beta-D-GlcNAc}-L-asparaginyl-[protein] + UDP-N-acetyl-alpha-D-glucosamine = N(4)-{beta-D-GlcNAc-(1->2)-[beta-D-GlcNAc-(1->4)]-alpha-D-Man-(1->3)-[beta-D-GlcNAc-(1->2)-[beta-D-GlcNAc-(1->6)]-alpha-D-Man-(1->6)]-beta-D-Man-(1->4)-beta-D-GlcNAc-(1->4)-beta-D-GlcNAc}-L-asparaginyl-[protein] + UDP + H(+) [RHEA:16921]
Member: dolichyl-phosphate-mannose--protein mannosyltransferase (EC 2.4.1.109). Genes: Pomt1 (EUBBOU_R01967, A0A7K8XJ85)
  a di-trans,poly-cis-dolichyl beta-D-mannosyl phosphate + L-seryl-[protein] = 3-O-(alpha-D-mannosyl)-L-seryl-[protein] + a di-trans,poly-cis-dolichyl phosphate + H(+) [RHEA:17377]
  a di-trans,poly-cis-dolichyl beta-D-mannosyl phosphate + L-threonyl-[protein] = 3-O-(alpha-D-mannosyl)-L-threonyl-[protein] + a di-trans,poly-cis-dolichyl phosphate + H(+) [RHEA:53396]
Member: N-acetyllactosamine synthase (EC 2.4.1.90). Genes: B4galt2 (EUBBOU_R12147, A0A7K8XHW9), B4galt4 (EUBBOU_R08460, A0A7K8XRK4), B4galt1 (EUBBOU_R09751, A0A7K8XYY4)
  N-acetyl-D-glucosamine + UDP-alpha-D-galactose = beta-D-galactosyl-(1->4)-N-acetyl-D-glucosamine + UDP + H(+) [RHEA:17745]
Member: dolichyl-phosphate beta-D-mannosyltransferase (EC 2.4.1.83). Genes: Dpm1 (EUBBOU_R00149, A0A7K8XLV0)
  a di-trans,poly-cis-dolichyl phosphate + GDP-alpha-D-mannose = a di-trans,poly-cis-dolichyl beta-D-mannosyl phosphate + GDP [RHEA:21184]
Member: dolichyl-diphosphooligosaccharide--protein glycotransferase (EC 2.4.99.18). Genes: Stt3b_0 (EUBBOU_R13096, A0A7K8X5W3), Stt3a (EUBBOU_R03947, A0A7K8XUI4), Stt3b_1 (EUBBOU_R09991, A0A7K8XY04)
  a di-trans,poly-cis-dolichyl diphosphooligosaccharide + L-asparaginyl-[protein] = N(4)-(oligosaccharide-(1->4)-N-acetyl-beta-D-glucosaminyl-(1->4)-N-acetyl-beta-D-glucosaminyl)-L-asparaginyl-[protein] + a di-trans,poly-cis-dolichyl diphosphate + H(+) [RHEA:22980]
Member: galactosylgalactosylxylosylprotein 3-beta-glucuronosyltransferase (EC 2.4.1.135). Genes: B3gat1_0 (EUBBOU_R06974, A0A7K8X5E0), B3gat2 (EUBBOU_R12911, A0A7K8X8R1), B3gat1_1 (EUBBOU_R02090, A0A7K8XQX3)
  3-O-(beta-D-galactosyl-(1->3)-beta-D-galactosyl-(1->4)-beta-D-xylosyl)-L-seryl-[protein] + UDP-alpha-D-glucuronate = 3-O-(beta-D-GlcA-(1->3)-beta-D-Gal-(1->3)-beta-D-Gal-(1->4)-beta-D-Xyl)-L-seryl-[protein] + UDP + H(+) [RHEA:24168]
Member: GDP-Man:Man2GlcNAc2-PP-dolichol alpha-1,6-mannosyltransferase (EC 2.4.1.257); GDP-Man:Man1GlcNAc2-PP-dolichol alpha-1,3-mannosyltransferase (EC 2.4.1.132). Genes: Alg2 (EUBBOU_R12761, A0A7K8XYP7)
  an alpha-D-Man-(1->3)-beta-D-Man-(1->4)-beta-D-GlcNAc-(1->4)-alpha-D-GlcNAc-diphospho-di-trans,poly-cis-dolichol + GDP-alpha-D-mannose = an alpha-D-Man-(1->3)-[alpha-D-Man-(1->6)]-beta-D-Man-(1->4)-beta-D-GlcNAc-(1->4)-alpha-D-GlcNAc-diphospho-di-trans,poly-cis-dolichol + GDP + H(+) [RHEA:29519]
  a beta-D-Man-(1->4)-beta-D-GlcNAc-(1->4)-alpha-D-GlcNAc-diphospho-di-trans,poly-cis-dolichol + GDP-alpha-D-mannose = an alpha-D-Man-(1->3)-beta-D-Man-(1->4)-beta-D-GlcNAc-(1->4)-alpha-D-GlcNAc-diphospho-di-trans,poly-cis-dolichol + GDP + H(+) [RHEA:29515]
  a beta-D-Man-(1->4)-beta-D-GlcNAc-(1->4)-alpha-D-GlcNAc-diphospho-di-trans,poly-cis-dolichol + GDP-alpha-D-mannose = an alpha-D-Man-(1->6)-beta-D-Man-(1->4)-beta-D-GlcNAc-(1->4)-alpha-D-GlcNAc-diphospho-di-trans,poly-cis-dolichol + GDP + H(+) [RHEA:79023]
  an alpha-D-Man-(1->6)-beta-D-Man-(1->4)-beta-D-GlcNAc-(1->4)-alpha-D-GlcNAc-diphospho-di-trans,poly-cis-dolichol + GDP-alpha-D-mannose = an alpha-D-Man-(1->3)-[alpha-D-Man-(1->6)]-beta-D-Man-(1->4)-beta-D-GlcNAc-(1->4)-alpha-D-GlcNAc-diphospho-di-trans,poly-cis-dolichol + GDP + H(+) [RHEA:79027]
Member: GDP-Man:Man3GlcNAc2-PP-dolichol alpha-1,2-mannosyltransferase (EC 2.4.1.131). Genes: Alg11 (EUBBOU_R08039, A0A7K8XSZ6)
  an alpha-D-Man-(1->3)-[alpha-D-Man-(1->6)]-beta-D-Man-(1->4)-beta-D-GlcNAc-(1->4)-alpha-D-GlcNAc-diphospho-di-trans,poly-cis-dolichol + 2 GDP-alpha-D-mannose = an alpha-D-Man-(1->2)-alpha-D-Man-(1->2)-alpha-D-Man-(1->3)-[alpha-D-Man-(1->6)]-beta-D-Man-(1->4)-beta-D-GlcNAc-(1->4)-alpha-D-GlcNAc-diphospho-di-trans,poly-cis-dolichol + 2 GDP + 2 H(+) [RHEA:29523]
Member: dolichyl-P-Man:Man7GlcNAc2-PP-dolichol alpha-1,6-mannosyltransferase (EC 2.4.1.260). Genes: Alg12 (EUBBOU_R00935, A0A7K8Y063)
  an alpha-D-Man-(1->2)-alpha-D-Man-(1->2)-alpha-D-Man-(1->3)-[alpha-D-Man-(1->2)-alpha-D-Man-(1->3)-alpha-D-Man-(1->6)]-beta-D-Man-(1->4)-beta-D-GlcNAc-(1->4)-alpha-D-GlcNAc-diphospho-di-trans,poly-cis-dolichol + a di-trans,poly-cis-dolichyl beta-D-mannosyl phosphate = an alpha-D-Man-(1->2)-alpha-D-Man-(1->2)-alpha-D-Man-(1->3)-[alpha-D-Man-(1->2)-alpha-D-Man-(1->3)-[alpha-D-Man-(1->6)]-alpha-D-Man-(1->6)]-beta-D-Man-(1->4)-beta-D-GlcNAc-(1->4)-alpha-D-GlcNAc-diphospho-di-trans,poly-cis-dolichol + a di-trans,poly-cis-dolichyl phosphate + H(+) [RHEA:29535]
Member: dolichyl-P-Glc:Man9GlcNAc2-PP-dolichol alpha-1,3-glucosyltransferase (EC 2.4.1.267). Genes: Alg6 (EUBBOU_R08005, A0A7K8X6F8)
  an alpha-D-Man-(1->2)-alpha-D-Man-(1->2)-alpha-D-Man-(1->3)-[alpha-D-Man-(1->2)-alpha-D-Man-(1->3)-[alpha-D-Man-(1->2)-alpha-D-Man-(1->6)]-alpha-D-Man-(1->6)]-beta-D-Man-(1->4)-beta-D-GlcNAc-(1->4)-alpha-D-GlcNAc-diphospho-di-trans,poly-cis-dolichol + a di-trans,poly-cis-dolichyl beta-D-glucosyl phosphate = an alpha-D-Glc-(1->3)-alpha-D-Man-(1->2)-alpha-D-Man-(1->2)-alpha-D-Man-(1->3)-[alpha-D-Man-(1->2)-alpha-D-Man-(1->3)-[alpha-D-Man-(1->2)-alpha-D-Man-(1->6)]-alpha-D-Man-(1->6)]-beta-D-Man-(1->4)-beta-D-GlcNAc-(1->4)-alpha-D-GlcNAc-diphospho-di-trans,poly-cis-dolichol + a di-trans,poly-cis-dolichyl phosphate + H(+) [RHEA:30635]
Member: glucosylceramide beta-1,4-galactosyltransferase (EC 2.4.1.274). Genes: B4galt6 (EUBBOU_R10789, A0A7K8X3Q3), B4galt5 (EUBBOU_R00148, A0A7K8XNL8)
  a beta-D-glucosyl-(1<->1')-N-acylsphing-4-enine + UDP-alpha-D-galactose = a beta-D-Gal-(1->4)-beta-D-Glc-(1<->1)-Cer(d18:1(4E)) + UDP + H(+) [RHEA:31495]
Member: protein O-mannose beta-1,4-N-acetylglucosaminyltransferase (EC 2.4.1.312). Genes: Pomgnt2 (EUBBOU_R03614, A0A7K8Y2V7)
  3-O-(alpha-D-mannosyl)-L-threonyl-[protein] + UDP-N-acetyl-alpha-D-glucosamine = 3-O-(N-acetyl-beta-D-glucosaminyl-(1->4)-alpha-D-mannosyl)-L-threonyl-[protein] + UDP + H(+) [RHEA:37663]
Member: polypeptide N-acetylgalactosaminyltransferase (EC 2.4.1.41). Genes: Galnt3 (EUBBOU_R09962, A0A7K8X5G2), Galnt11 (EUBBOU_R09532, A0A7K8XA95), Galnt10 (EUBBOU_R00578, A0A7K8XBE3), Galnt6 (EUBBOU_R12373, A0A7K8XGT4), Galnt16 (EUBBOU_R08306, A0A7K8XH15), Galntl6 (EUBBOU_R02268, A0A7K8XQP6), Galnt7 (EUBBOU_R02271, A0A7K8XRR1), Galnt14 (EUBBOU_R09876, A0A7K8Y089)
  L-threonyl-[protein] + UDP-N-acetyl-alpha-D-galactosamine = a 3-O-[N-acetyl-alpha-D-galactosaminyl]-L-threonyl-[protein] + UDP + H(+) [RHEA:52424]
  L-seryl-[protein] + UDP-N-acetyl-alpha-D-galactosamine = a 3-O-[N-acetyl-alpha-D-galactosaminyl]-L-seryl-[protein] + UDP + H(+) [RHEA:23956]
Member: ditrans,polycis-polyprenyl diphosphate synthase [(2E,6E)-farnesyl diphosphate specific] (EC 2.5.1.87). Genes: Nus1 (EUBBOU_R11005, A0A7K8XUL6)
  n isopentenyl diphosphate + (2E,6E)-farnesyl diphosphate = a di-trans,poly-cis-polyprenyl diphosphate + n diphosphate [RHEA:53008]
Member. Genes: Pomgnt1 (EUBBOU_R00999, A0A7K8XP95)
  3-O-(alpha-D-mannosyl)-L-threonyl-[protein] + UDP-N-acetyl-alpha-D-glucosamine = 3-O-(N-acetyl-beta-D-glucosaminyl-(1->2)-alpha-D-mannosyl)-L-threonyl-[protein] + UDP + H(+) [RHEA:54128]
Member. Genes: Fut7 (EUBBOU_R10872, A0A7K8XUJ4)
  an N-acetyl-alpha-neuraminyl-(2->3)-beta-D-galactosyl-(1->4)-N-acetyl-beta-D-glucosaminyl derivative + GDP-beta-L-fucose = an alpha-Neu5Ac-(2->3)-beta-D-Gal-(1->4)-[alpha-L-Fuc-(1->3)]-beta-D-GlcNAc derivative + GDP + H(+) [RHEA:56076]
Member: 4-galactosyl-N-acetylglucosaminide 3-alpha-L-fucosyltransferase (EC 2.4.1.152); 3-galactosyl-N-acetylglucosaminide 4-alpha-L-fucosyltransferase (EC 2.4.1.65). Genes: Fut3 (EUBBOU_R12228, A0A7K8XNU4)
  an N-acetyl-alpha-neuraminyl-(2->3)-beta-D-galactosyl-(1->4)-N-acetyl-beta-D-glucosaminyl derivative + GDP-beta-L-fucose = an alpha-Neu5Ac-(2->3)-beta-D-Gal-(1->4)-[alpha-L-Fuc-(1->3)]-beta-D-GlcNAc derivative + GDP + H(+) [RHEA:56076]
  a beta-D-galactosyl-(1->4)-N-acetyl-beta-D-glucosaminyl derivative + GDP-beta-L-fucose = a beta-D-galactosyl-(1->4)-[alpha-L-fucosyl-(1->3)]-N-acetyl-beta-D-glucosaminyl derivative + GDP + H(+) [RHEA:14257]
  an alpha-Neu5Ac-(2->3)-beta-D-Gal-(1->4)-beta-D-GlcNAc-(1->3)-beta-D-Gal-(1->4)-[alpha-L-Fuc-(1->3)]-beta-D-GlcNAc derivative + GDP-beta-L-fucose = an alpha-Neu5Ac-(2->3)-beta-D-Gal-(1->4)-[alpha-L-Fuc-(1->3)]-beta-D-GlcNAc-(1->3)-beta-D-Gal-(1->4)-[alpha-L-Fuc-(1->3)]-beta-D-GlcNAc derivative + GDP + H(+) [RHEA:52864]
  beta-D-galactosyl-(1->4)-N-acetyl-D-glucosamine + GDP-beta-L-fucose = beta-D-galactosyl-(1->4)-[alpha-L-fucosyl-(1->3)]-N-acetyl-D-glucosamine + GDP + H(+) [RHEA:62824]
  a beta-D-galactosyl-(1->3)-N-acetyl-beta-D-glucosaminyl derivative + GDP-beta-L-fucose = a beta-D-galactosyl-(1->3)-[alpha-L-fucosyl-(1->4)]-N-acetyl-beta-D-glucosaminyl derivative + GDP + H(+) [RHEA:23628]
  an alpha-Neu5Ac-(2->3)-beta-D-Gal-(1->3)-D-GlcNAc derivative + GDP-beta-L-fucose = an alpha-Neu5Ac-(2->3)-beta-D-Gal-(1->3)-[alpha-L-Fuc-(1->4)]-beta-D-GlcNAc derivative + GDP + H(+) [RHEA:62904]
Member: 4-galactosyl-N-acetylglucosaminide 3-alpha-L-fucosyltransferase (EC 2.4.1.152). Genes: Fut9 (EUBBOU_R14691, A0A7K8Y426)
  an N-acetyl-alpha-neuraminyl-(2->3)-beta-D-galactosyl-(1->4)-N-acetyl-beta-D-glucosaminyl derivative + GDP-beta-L-fucose = an alpha-Neu5Ac-(2->3)-beta-D-Gal-(1->4)-[alpha-L-Fuc-(1->3)]-beta-D-GlcNAc derivative + GDP + H(+) [RHEA:56076]
  a beta-D-galactosyl-(1->4)-N-acetyl-beta-D-glucosaminyl derivative + GDP-beta-L-fucose = a beta-D-galactosyl-(1->4)-[alpha-L-fucosyl-(1->3)]-N-acetyl-beta-D-glucosaminyl derivative + GDP + H(+) [RHEA:14257]
  an alpha-Neu5Ac-(2->3)-beta-D-Gal-(1->4)-beta-D-GlcNAc-(1->3)-beta-D-Gal-(1->4)-beta-D-GlcNAc derivative + GDP-beta-L-fucose = an alpha-Neu5Ac-(2->3)-beta-D-Gal-(1->4)-beta-D-GlcNAc-(1->3)-beta-D-Gal-(1->4)-[alpha-L-Fuc-(1->3)]-beta-D-GlcNAc derivative + GDP + H(+) [RHEA:68044]
  a neolactoside nLc4Cer + GDP-beta-L-fucose = a neolactoside III(3)-alpha-Fuc-nLc4Cer + GDP + H(+) [RHEA:48376]
  alpha-D-galactosyl-(1->3)-beta-D-galactosyl-(1->4)-N-acetyl-beta-D-glucosaminyl-(1->3)-beta-D-galactosyl-(1->4)-beta-D-glucosyl-(1<->1')-ceramide + GDP-beta-L-fucose = a neolactoside IV(3)-alpha-Gal,III(3)-alpha-Fuc-nLc4Cer + GDP + H(+) [RHEA:48380]
  alpha-N-glycoloylneuraminosyl-(2->3)-beta-D-galactosyl-(1->4)-N-acetyl-beta-D-glucosaminyl-(1->3)-beta-D-galactosyl-(1->4)-N-acetyl-beta-D-glucosaminyl-(1->3)-beta-D-galactosyl-(1->4)-beta-D-glucosyl-(1<->1')-ceramide + GDP-beta-L-fucose = alpha-N-glycoloylneuraminosyl-(2->3)-beta-D-galactosyl-(1->4)-N-acetyl-beta-D-glucosaminyl-(1->3)-beta-D-galactosyl-(1->4)-[alpha-L-fucosyl-(1->3)]-N-acetyl-beta-D-glucosaminyl-(1->3)-beta-D-galactosyl-(1->4)-beta-D-glucosyl-(1<->1')-ceramide + GDP + H(+) [RHEA:48388]
  beta-D-Gal-(1->4)-beta-D-GlcNAc-(1->3)-beta-D-Gal-(1->4)-D-Glc + GDP-beta-L-fucose = beta-D-Gal-(1->4)-[alpha-L-Fuc-(1->3)]-beta-D-GlcNAc-(1->3)-beta-D-Gal-(1->4)-D-Glc + GDP + H(+) [RHEA:77187]
  an alpha-L-Fuc-(1->2)-beta-D-Gal-(1->4)-beta-D-GlcNAc derivative + GDP-beta-L-fucose = an alpha-L-Fuc-(1->2)-beta-D-Gal-(1->4)-[alpha-L-Fuc-(1->3)]-beta-D-GlcNAc derivative + GDP + H(+) [RHEA:77191]
Member: 4-galactosyl-N-acetylglucosaminide 3-alpha-L-fucosyltransferase (EC 2.4.1.152). Genes: Fut4 (EUBBOU_R04097, A0A7K8XQF4)
  an N-acetyl-alpha-neuraminyl-(2->3)-beta-D-galactosyl-(1->4)-N-acetyl-beta-D-glucosaminyl derivative + GDP-beta-L-fucose = an alpha-Neu5Ac-(2->3)-beta-D-Gal-(1->4)-[alpha-L-Fuc-(1->3)]-beta-D-GlcNAc derivative + GDP + H(+) [RHEA:56076]
  a beta-D-galactosyl-(1->4)-N-acetyl-beta-D-glucosaminyl derivative + GDP-beta-L-fucose = a beta-D-galactosyl-(1->4)-[alpha-L-fucosyl-(1->3)]-N-acetyl-beta-D-glucosaminyl derivative + GDP + H(+) [RHEA:14257]
  an alpha-Neu5Ac-(2->3)-beta-D-Gal-(1->4)-beta-D-GlcNAc-(1->3)-beta-D-Gal-(1->4)-beta-D-GlcNAc derivative + GDP-beta-L-fucose = an alpha-Neu5Ac-(2->3)-beta-D-Gal-(1->4)-beta-D-GlcNAc-(1->3)-beta-D-Gal-(1->4)-[alpha-L-Fuc-(1->3)]-beta-D-GlcNAc derivative + GDP + H(+) [RHEA:68044]
  an alpha-Neu5Ac-(2->3)-beta-D-Gal-(1->4)-beta-D-GlcNAc6S derivative + GDP-beta-L-fucose = an alpha-Neu5Ac-(2->3)-beta-D-Gal-(1->4)-[alpha-L-Fuc-(1->3)]-beta-D-GlcNAc6S derivative + GDP + H(+) [RHEA:62004]
Member. Genes: Uggt1 (EUBBOU_R09782, A0A7K8Y324)
  N(4)-(alpha-D-Man-(1->2)-alpha-D-Man-(1->2)-alpha-D-Man-(1->3)-[alpha-D-Man-(1->2)-alpha-D-Man-(1->3)-[alpha-D-Man-(1->2)-alpha-D-Man-(1->6)]-alpha-D-Man-(1->6)]-beta-D-Man-(1->4)-beta-D-GlcNAc-(1->4)-beta-D-GlcNAc)-L-asparaginyl-[protein] (N-glucan mannose isomer 9A1,2,3B1,2,3) + UDP-alpha-D-glucose = N(4)-(alpha-D-Glc-(1->3)-alpha-D-Man-(1->2)-alpha-D-Man-(1->2)-alpha-D-Man-(1->3)-[alpha-D-Man-(1->2)-alpha-D-Man-(1->3)-[alpha-D-Man-(1->2)-alpha-D-Man-(1->6)]-alpha-D-Man-(1->6)]-beta-D-Man-(1->4)-beta-D-GlcNAc-(1->4)-beta-D-GlcNAc)-L-asparaginyl-[protein] + UDP + H(+) [RHEA:61304]
Member: peptide-O-fucosyltransferase (EC 2.4.1.221). Genes: Fut10 (EUBBOU_R01368, A0A7K8XPB5), Pofut1 (EUBBOU_R07638, A0A7K8Y612)
  L-seryl-[protein] + GDP-beta-L-fucose = 3-O-(alpha-L-fucosyl)-L-seryl-[protein] + GDP + H(+) [RHEA:63644]
  L-threonyl-[protein] + GDP-beta-L-fucose = 3-O-(alpha-L-fucosyl)-L-threonyl-[protein] + GDP + H(+) [RHEA:70491]
Member: polyprenal reductase (EC 1.3.1.94); 3-oxo-5alpha-steroid 4-dehydrogenase (NADP(+)) (EC 1.3.1.22). Genes: Srd5a3 (EUBBOU_R06575, A0A7K8Y3F8)
  a di-trans,poly-cis-dolichal + NADP(+) = a di-trans,poly-cis-polyprenal + NADPH + H(+) [RHEA:80727]
  17beta-hydroxy-5alpha-androstan-3-one + NADP(+) = testosterone + NADPH + H(+) [RHEA:50820]
  androst-4-ene-3,17-dione + NADPH + H(+) = 5alpha-androstan-3,17-dione + NADP(+) [RHEA:50816]
  a 3-oxo-5alpha-steroid + NADP(+) = a 3-oxo-Delta(4)-steroid + NADPH + H(+) [RHEA:54384]
Other members. Genes: Galnt8 (EUBBOU_R04174, A0A7K8X0M3), Dpm2 (EUBBOU_R00075, A0A7K8X734), Ext1 (EUBBOU_R02506, A0A7K8X739), Tusc3 (EUBBOU_R12905, A0A7K8X7Z5), Galnt2 (EUBBOU_R13172, A0A7K8XBG1), Galnt9 (EUBBOU_R07067, A0A7K8XBM5), Pomt2 (EUBBOU_R08580, A0A7K8XBV4), Ogt (EUBBOU_R00232, A0A7K8XBW1), Dad1_0 (EUBBOU_R10209, A0A7K8XFE2), Galnt15 (EUBBOU_R06870, A0A7K8XFK1), Ostc (EUBBOU_R06953, A0A7K8XJR4), Galnt18 (EUBBOU_R11019, A0A7K8XKF5), Alg9 (EUBBOU_R07280, A0A7K8XPL6), Magt1 (EUBBOU_R03593, A0A7K8XQZ8), Ddost_0 (EUBBOU_R01931, A0A7K8XR81), Rpn2 (EUBBOU_R09003, A0A7K8XRH7), Ddost_1 (EUBBOU_R14998, A0A7K8XRV0), B4galt3_0 (EUBBOU_R02089, A0A7K8XRX6), Galnt4 (EUBBOU_R14677, A0A7K8XTK1), Alg8 (EUBBOU_R14264, A0A7K8XWN0), Rpn1 (EUBBOU_R07480, A0A7K8XXV8), Tmtc3 (EUBBOU_R01363, A0A7K8Y1F5), Dpm3 (EUBBOU_R14794, A0A7K8Y4M7), Dad1_1 (EUBBOU_R15361, A0A7K8Y718)

Pathway: protein glycosylation (protein modification) in Eubucco bourcierii.
